Thiamine metabolism in Gulosibacter hominis
Subsystem of 2770504.3 (emmamglass/ProbioticsAndWomensHealth), a genome-scale metabolic model of Gulosibacter hominis. It holds 4 reactions and 4 genes.
The model file names no subsystems; reactions are grouped by the subsystem or pathway that their identifiers have in BiGG, VMH, KEGG or MetaCyc, so a group may be only a fragment of its pathway.
Identifiers like msed:E3O41_08365 are KEGG genes, often of other species, which seem to stand in for this genome's matching genes.

1. 1-Deoxy-D-Xylulose-5-Phosphate Synthase, EC 2.2.1.7
   Pyruvate + H+ + Glyceraldehyde3-phosphate -> 1-deoxy-D-xylulose5-phosphate + CO2  (cytosol)
   Genes: msed:E3O41_08365

2. Rxnqt-4191.D, EC 3.1.3.-, 3.1.3.100, 3.1.3.2
   Thiamine phosphate + H2O -> Thiamin + Phosphate + H+  (cytosol)
   Genes: ldn:H9L06_03770 or psuu:Psuf_007680

3. Thiamin Diphosphate Phosphohydrolase, EC 3.6.1.15
   H2O + TPP <-> Phosphate + H+ + Thiamine phosphate  (cytosol)
   Genes: ldn:H9L06_03770 or psuu:Psuf_007680

4. ATP:thiamin-phosphate phosphotransferase, EC 2.7.4.16
   ATP + Thiamine phosphate -> ADP + TPP  (cytosol)
   Genes: cug:C1N91_09945

Genes: msed:E3O41_08365, ldn:H9L06_03770, psuu:Psuf_007680, cug:C1N91_09945